Organism: Oecophyllibacter saccharovorans. Proteins placed by automatic annotation (unreviewed entries).

Member: glycine hydroxymethyltransferase (EC 2.1.2.1); D-alanine 2-hydroxymethyltransferase (EC 2.1.2.7). Genes: glyA (E3202_01005, A0A506USR4)
  (6R)-5,10-methylene-5,6,7,8-tetrahydrofolate + glycine + H2O = (6S)-5,6,7,8-tetrahydrofolate + L-serine [RHEA:15481]
  (6R)-5,10-methylene-5,6,7,8-tetrahydrofolate + D-alanine + H2O = 2-methylserine + (6S)-5,6,7,8-tetrahydrofolate [RHEA:10064]
Member: methylenetetrahydrofolate dehydrogenase (NADP(+)) (EC 1.5.1.5); methenyltetrahydrofolate cyclohydrolase (EC 3.5.4.9). Genes: folD (E3202_03680, A0A506URN7)
  (6R)-5,10-methylene-5,6,7,8-tetrahydrofolate + NADP(+) = (6R)-5,10-methenyltetrahydrofolate + NADPH [RHEA:22812]
  (6R)-5,10-methenyltetrahydrofolate + H2O = (6R)-10-formyltetrahydrofolate + H(+) [RHEA:23700]

Pathway: tetrahydrofolate interconversion (one-carbon metabolism) in Oecophyllibacter saccharovorans.
